A KEGG organism pathway
Organism: Actinopolyspora erythraea (Prokaryotes > Bacteria > Actinomycetota > Actinopolyspora)
Derived from the reference map by orthology, which does not show that the pathway is active here.
Only part of this genome's gene assignments is listed here.

## Reactions
Uroporphyrinogen III => Precorrin 2. 2 S-Adenosyl-L-methionine + Uroporphyrinogen III <=> 2 S-Adenosyl-L-homocysteine + Precorrin 2 (R03194, EC 2.1.1.107). Catalysed by uroporphyrin-III C-methyltransferase / precorrin-2 dehydrogenase / sirohydrochlorin ferrochelatase: cobA (CDG81_07510).
Precorrin 2 => Sirohydrochlorin. Precorrin 2 + NAD+ <=> Sirohydrochlorin + NADH + H+ (R03947, EC 1.3.1.76). Catalysed by uroporphyrin-III C-methyltransferase / precorrin-2 dehydrogenase / sirohydrochlorin ferrochelatase: cobA.
Cobalt-precorrin 4 => Cobalt-precorrin 5A. Cobalt-precorrin 4 + S-Adenosyl-L-methionine <=> Cobalt-precorrin 5A + S-Adenosyl-L-homocysteine (R05810, EC 2.1.1.271). Catalysed by precorrin-4/cobalt-precorrin-4 C11-methyltransferase: cobM (CDG81_07545).
Cobalt-precorrin 5B => Cobalt-precorrin 6. Cobalt-precorrin 5B + S-Adenosyl-L-methionine <=> Cobalt-precorrin 6 + S-Adenosyl-L-homocysteine (R07773, EC 2.1.1.195). Catalysed by cobalt-precorrin-5B (C1)-methyltransferase: CDG81_07540.
Cobalt-precorrin 8 <=> Cobyrinate (R05814, EC 5.4.99.60). Catalysed by precorrin-8X/cobalt-precorrin-8 methylmutase: cobH (CDG81_07525).
Cobyrinate => Cob(II)yrinate a,c diamide. Cobyrinate + 2 L-Glutamine + 2 ATP + 2 H2O <=> Cob(II)yrinate a,c diamide + 2 L-Glutamate + 2 ADP + 2 Orthophosphate (R05815, EC 6.3.5.11). Catalysed by cobyrinic acid a,c-diamide synthase: CDG81_07480.
Precorrin 3A => Precorrin 3B. Precorrin 3A + Oxygen + NADH + H+ <=> Precorrin 3B + NAD+ + H2O (R05217, EC 1.14.13.83). Catalysed by precorrin-3B synthase: cobG (CDG81_07520).
Precorrin 4 => Precorrin 5. S-Adenosyl-L-methionine + Precorrin 4 <=> S-Adenosyl-L-homocysteine + Precorrin 5 (R05181, EC 2.1.1.133). Catalysed by precorrin-4/cobalt-precorrin-4 C11-methyltransferase: cobM.
Precorrin 8X <=> Hydrogenobyrinate (R05177, EC 5.4.99.61). Catalysed by precorrin-8X/cobalt-precorrin-8 methylmutase: cobH.
Hydrogenobyrinate => Hydrogenobyrinate a,c diamide. Hydrogenobyrinate + 2 L-Glutamine + 2 ATP + 2 H2O <=> Hydrogenobyrinate a,c diamide + 2 Orthophosphate + 2 L-Glutamate + 2 ADP (R05224, EC 6.3.5.9). Catalysed by cobyrinic acid a,c-diamide synthase: CDG81_07480.
(S)-4-Amino-5-oxopentanoate => 5-Aminolevulinate. 5-Aminolevulinate <=> (S)-4-Amino-5-oxopentanoate (R02272, EC 5.4.3.8). Catalysed by glutamate-1-semialdehyde 2,1-aminomutase: CDG81_11710, hemL (CDG81_20840).
Protoporphyrinogen IX => Protoporphyrin. Protoporphyrinogen IX + 3 Oxygen <=> Protoporphyrin + 3 Hydrogen peroxide (R03222, EC 1.3.3.4). Catalysed by protoporphyrinogen/coproporphyrinogen III oxidase: hemG (CDG81_15755).
Cob(II)yrinate a,c diamide => Adenosyl cobyrinate a,c diamide. 2 ATP + 2 Cob(II)yrinate a,c diamide + [Reduced NADPH---hemoprotein reductase] <=> 2 Triphosphate + 2 Adenosyl cobyrinate a,c diamide + [Oxidized NADPH---hemoprotein reductase] (R12184, EC 2.5.1.17). Catalysed by cob(I)alamin adenosyltransferase: cobO (CDG81_07475).
Adenosyl cobyrinate a,c diamide => Adenosyl cobyrinate hexaamide. Adenosyl cobyrinate a,c diamide + 4 L-Glutamine + 4 ATP + 4 H2O <=> Adenosyl cobyrinate hexaamide + 4 L-Glutamate + 4 Orthophosphate + 4 ADP (R05225, EC 6.3.5.10). Catalysed by adenosylcobyric acid synthase: CDG81_07335.
Dimethylbenzimidazole => N1-(5-Phospho-alpha-D-ribosyl)-5,6-dimethylbenzimidazole. Nicotinate D-ribonucleotide + Dimethylbenzimidazole <=> Nicotinate + N1-(5-Phospho-alpha-D-ribosyl)-5,6-dimethylbenzimidazole + H+ (R04148, EC 2.4.2.21). Catalysed by nicotinate-nucleotide--dimethylbenzimidazole phosphoribosyltransferase: cobT (CDG81_16310).
N1-(5-Phospho-alpha-D-ribosyl)-5,6-dimethylbenzimidazole => alpha-Ribazole. N1-(5-Phospho-alpha-D-ribosyl)-5,6-dimethylbenzimidazole + H2O <=> alpha-Ribazole + Orthophosphate (R04594, EC 3.1.3.73). Catalysed by ribonuclease H / adenosylcobalamin/alpha-ribazole phosphatase: CDG81_06615.
Coproporphyrinogen III => Coproporphyrin III. Coproporphyrinogen III + 3 Oxygen <=> Coproporphyrin III + 3 Hydrogen peroxide (R04178, EC 1.3.3.15). Catalysed by protoporphyrinogen/coproporphyrinogen III oxidase: hemG.
Sirohydrochlorin => Siroheme. Siroheme + 2 H+ <=> Fe2+ + Sirohydrochlorin (R02864, EC 4.99.1.4). Catalysed by uroporphyrin-III C-methyltransferase / precorrin-2 dehydrogenase / sirohydrochlorin ferrochelatase: cobA.
Cob(I)yrinate a,c diamide => Adenosyl cobyrinate a,c diamide. Cob(I)yrinate a,c diamide + ATP <=> Adenosyl cobyrinate a,c diamide + Triphosphate (R05220, EC 2.5.1.17). Catalysed by cob(I)alamin adenosyltransferase: cobO.
Protoporphyrin => Magnesium protoporphyrin. ATP + Protoporphyrin + Magnesium cation + H2O <=> ADP + Orthophosphate + Magnesium protoporphyrin + 2 H+ (R03877, EC 6.6.1.1). Catalysed by magnesium chelatase subunit D: CDG81_07470.
Fe2+ => Fe3+. Oxygen + 4 Fe2+ + 4 H+ <=> 4 Fe3+ + 2 H2O (R00078, EC 1.16.3.1). Catalysed by bacterioferritin B: CDG81_00515; multicopper oxidase: CDG81_12550.
Heme => Heme O. Heme + H2O + trans,trans-Farnesyl diphosphate <=> Heme O + Diphosphate (R07411, EC 2.5.1.141). Catalysed by heme o synthase: CDG81_05545.
Adenosyl cobinamide => Adenosyl cobyrinate hexaamide. Adenosyl cobyrinate hexaamide + (R)-1-Aminopropan-2-ol <=> Adenosyl cobinamide + H2O (R05226, EC 3.5.1.90). Catalysed by adenosylcobinamide hydrolase: CDG81_03860.
Cob(I)alamin => Cobamide coenzyme. ATP + Cob(I)alamin <=> Triphosphate + Cobamide coenzyme (R01492, EC 2.5.1.17). Catalysed by cob(I)alamin adenosyltransferase: cobO.
Cobinamide => Adenosyl cobinamide. ATP + Cobinamide <=> Triphosphate + Adenosyl cobinamide (R07268, EC 2.5.1.17). Catalysed by cob(I)alamin adenosyltransferase: cobO.

This pathway is Porphyrin metabolism - Actinopolyspora erythraea.
KEGG pathway aey00860
Class: Metabolism > Metabolism of cofactors and vitamins

## Modules complete in this genome
Cobalamin biosynthesis, cobyrinate a,c-diamide => cobalamin (M00122)
